Organism: Sulfurimonas crateris. Proteins placed by automatic annotation (unreviewed entries).

Sub-pathway: 1-deoxy-D-xylulose 5-phosphate from D-glyceraldehyde 3-phosphate and pyruvate
Step 1 of 1: 1-deoxy-D-xylulose-5-phosphate synthase (EC 2.2.1.7). Genes: dxs (FCU45_11000, A0A4U2Z2D7)
  D-glyceraldehyde 3-phosphate + pyruvate + H(+) = 1-deoxy-D-xylulose 5-phosphate + CO2 [RHEA:12605]

Pathway: 1-deoxy-D-xylulose 5-phosphate biosynthesis (metabolic intermediate biosynthesis) in Sulfurimonas crateris.
